Trehalose biosynthesis in Stakelama tenebrarum

Class: Glycan biosynthesis. Proteins placed by automatic annotation (unreviewed entries).

Member: trehalose-phosphatase (EC 3.1.3.12). Genes: otsB (G5C33_05465, A0A6G6Y2Y7)
  alpha,alpha-trehalose 6-phosphate + H2O = alpha,alpha-trehalose + phosphate [RHEA:23420]
Other members. Genes: treZ (G5C33_03135, A0A6G6Y2P8)
